Spliceosome - Hevea brasiliensis (rubber tree)
KEGG pathway hbr03040
Organism: Hevea brasiliensis (rubber tree) (Eukaryotes > Plants > Eudicots > Spurge family)
Projected from a reference pathway through KEGG orthologs, so not all of it need apply to this organism.
Class: Genetic Information Processing > Transcription

## Genes
* 110642483: DEAD-box ATP-dependent RNA helicase 42-like [K12811; EC 5.6.2.7]
* 110665839: DEAD-box ATP-dependent RNA helicase 56-like isoform X1 [K12812; EC 5.6.2.7]
* 110657875: DEAD-box ATP-dependent RNA helicase 56-like isoform X1 [K12812; EC 5.6.2.7]
* 110654042: DEAD-box ATP-dependent RNA helicase 56 isoform X1 [K12812; EC 5.6.2.7]
* 110659150: DEAD-box ATP-dependent RNA helicase 56-like [K12812; EC 5.6.2.7]
* 110634683: pre-mRNA-splicing factor ATP-dependent RNA helicase DEAH1 isoform X1 [K12813; EC 5.6.2.6]
* 110650356: pre-mRNA-splicing factor ATP-dependent RNA helicase DEAH7 [K12815; EC 5.6.2.6]
* 110639390: pre-mRNA-processing factor 17 isoform X1 [K12816]
* 110643294: pre-mRNA-splicing factor 18 [K12817]
* 110669288: probable pre-mRNA-splicing factor ATP-dependent RNA helicase DEAH5 [K12818; EC 5.6.2.6]
* 110645962: pre-mRNA-splicing factor ATP-dependent RNA helicase DEAH10-like isoform X1 [K12818; EC 5.6.2.6]
* 110657824: pre-mRNA-splicing factor ATP-dependent RNA helicase DEAH10-like isoform X1 [K12818; EC 5.6.2.6]
* 110652380: pre-mRNA-splicing factor ATP-dependent RNA helicase DEAH10-like [K12818; EC 5.6.2.6]
* 110651034: probable pre-mRNA-splicing factor ATP-dependent RNA helicase DEAH5 [K12818; EC 5.6.2.6]
* 110666020: probable pre-mRNA-splicing factor ATP-dependent RNA helicase DEAH5 [K12818; EC 5.6.2.6]
* 110637938: ATP-dependent RNA helicase DEAH11, chloroplastic-like [K12818; EC 5.6.2.6]
* 110631715: probable pre-mRNA-splicing factor ATP-dependent RNA helicase DEAH4 isoform X1 [K12818; EC 5.6.2.6]
* 110637046: ATP-dependent RNA helicase DEAH11, chloroplastic-like isoform X1 [K12818; EC 5.6.2.6]
* 110632491: ATP-dependent RNA helicase DEAH12, chloroplastic-like [K12818; EC 5.6.2.6]
* 110647269: pre-mRNA-splicing factor SLU7-A-like isoform X1 [K12819]
* 110635306: pre-mRNA-splicing factor SLU7-A-like [K12819]
* 110638543: probable pre-mRNA-splicing factor ATP-dependent RNA helicase DEAH2 [K12820; EC 5.6.2.6]
* 110634986: probable pre-mRNA-splicing factor ATP-dependent RNA helicase DEAH2 isoform X1 [K12820; EC 5.6.2.6]
* 110638313: small nuclear ribonucleoprotein-associated protein B'-like [K11086]
* 110665484: small nuclear ribonucleoprotein SmD1a [K11087]
* 110665797: small nuclear ribonucleoprotein SmD1a-like [K11087]
* 110638921: small nuclear ribonucleoprotein SmD1a [K11087]
* 110651286: small nuclear ribonucleoprotein Sm D2-like isoform X1 [K11096]
* 110633115: small nuclear ribonucleoprotein Sm D2-like [K11096]
* 110635877: small nuclear ribonucleoprotein Sm D2-like isoform X1 [K11096]
* 110660986: small nuclear ribonucleoprotein SmD3b [K11088]
* 110654388: small nuclear ribonucleoprotein SmD3b-like [K11088]
* 110662472: small nuclear ribonucleoprotein E-like [K11097]
* 110654096: small nuclear ribonucleoprotein E-like [K11097]
* 110655940: probable small nuclear ribonucleoprotein F [K11098]
* 110659231: probable small nuclear ribonucleoprotein F isoform X1 [K11098]
* 110645983: probable small nuclear ribonucleoprotein G [K11099]
* 110640253: probable small nuclear ribonucleoprotein G [K11099]
* 110665025: U1 small nuclear ribonucleoprotein 70 kDa-like [K11093]
* 110634324: U1 small nuclear ribonucleoprotein 70 kDa-like [K11093]
* 110635933: U1 small nuclear ribonucleoprotein A-like [K11091]
* 110637542: U1 small nuclear ribonucleoprotein A [K11091]
* 110665547: U1 small nuclear ribonucleoprotein C-like [K11095]
* 110658792: U1 small nuclear ribonucleoprotein C-like [K11095]
* 110669839: pre-mRNA-processing protein 40A isoform X1 [K12821]
* 110637654: RNA-binding protein 25 isoform X1 [K12822]
* 110635338: RNA-binding protein 25-like isoform X1 [K12822]
* 110667809: DEAD-box ATP-dependent RNA helicase 46 [K12823; EC 5.6.2.7]
* 110667897: DEAD-box ATP-dependent RNA helicase 46-like [K12823; EC 5.6.2.7]
* 110648645: DEAD-box ATP-dependent RNA helicase 20 [K12823; EC 5.6.2.7]
* 110660498: DEAD-box ATP-dependent RNA helicase 20-like isoform X1 [K12823; EC 5.6.2.7]
* 110637126: ATP-dependent RNA helicase RhlE-like isoform X1 [K12823; EC 5.6.2.7]
* 110637387: ATP-dependent RNA helicase DBP2-like [K12823; EC 5.6.2.7]
* 110663272: pre-mRNA-processing protein 40C [K12824]
* 110670982: transcription initiation factor TFIID subunit 15b-like [K13098]
* 110671902: transcription initiation factor TFIID subunit 15b-like [K13098]
* 110664476: U2 small nuclear ribonucleoprotein A' [K11092]
* 110657573: U2 small nuclear ribonucleoprotein B'' 2-like [K11094]
* 110648584: U2 small nuclear ribonucleoprotein B'' 2-like isoform X1 [K11094]
* 110637252: U2 small nuclear ribonucleoprotein B'' 2-like [K11094]
* 110637819: probable splicing factor 3A subunit 1 isoform X1 [K12825]
* 110637829: probable splicing factor 3A subunit 1 isoform X1 [K12825]
* 110662658: splicing factor 3A subunit 2 [K12826]
* 110635558: splicing factor SF3a60 homolog isoform X1 [K12827]
* 110649464: splicing factor 3B subunit 1-like isoform X1 [K12828]
* 110641687: splicing factor 3B subunit 2-like [K12829]
* 110643001: splicing factor 3B subunit 2-like [K12829]
* 110650112: spliceosome-associated protein 130 A-like [K12830]
* 110663914: spliceosome-associated protein 130 A [K12830]
* 110650510: pre-mRNA-splicing factor RSE1 isoform X1 [K12830]
* 110634407: splicing factor 3B subunit 4-like [K12831]
* 110638622: splicing factor 3B subunit 4-like [K12831]
* 110642263: RNA-binding protein 7 [K12831]
* 110659490: uncharacterized protein At4g14342-like [K12832]
* 110635386: uncharacterized protein At4g14342 isoform X1 [K12832]
* 110653337: splicing factor 3B subunit 6-like protein [K12833]
* 110643676: splicing factor 3B subunit 6-like protein [K12833]
* 110666387: PHD finger-like domain-containing protein 5B [K12834]
* 110666388: PHD finger-like domain-containing protein 5B [K12834]
* 110654551: PHD finger-like domain-containing protein 5B [K12834]
* 110641471: PHD finger-like domain-containing protein 5B [K12834]
* 110639812: DEAD-box ATP-dependent RNA helicase 24 [K12835; EC 5.6.2.7]
* 110649957: splicing factor U2af small subunit B-like [K12836]
* 110663701: splicing factor U2af small subunit B-like [K12836]
* 110669213: splicing factor U2af small subunit B-like [K12836]
* 110638560: splicing factor U2af small subunit B-like [K12836]
* 110673618: splicing factor U2af large subunit B-like isoform X1 [K12837]
* 110655572: splicing factor U2af large subunit A-like [K12837]
* 110670007: splicing factor U2af large subunit B-like isoform X1 [K12837]
* 110651352: splicing factor U2af large subunit B-like isoform X1 [K12837]
* 110649650: splicing factor U2af large subunit B-like isoform X1 [K12837]
* 110667522: survival of motor neuron-related-splicing factor 30 [K12839]
* 110634736: survival of motor neuron-related-splicing factor 30-like [K12839]
* 110644939: DNA-damage-repair/toleration protein DRT111, chloroplastic [K12840]
* 110673847: protein RRC1-like [K12842]
* 110657376: protein RRC1-like isoform X1 [K12842]
* 110658756: sm-like protein LSM2 [K12621]
* 110665504: sm-like protein LSM2 [K12621]
* 110648971: sm-like protein LSM3B [K12622]
* 110654640: probable U6 snRNA-associated Sm-like protein LSm4 isoform X1 [K12623]
* 110663577: sm-like protein LSM4 [K12623]
* 110660944: sm-like protein LSM4 [K12623]
* 110632944: sm-like protein LSM4 [K12623]
* 110667424: sm-like protein LSM5 [K12624]
* 110649092: sm-like protein LSM5 [K12624]
* 110650595: sm-like protein LSM36B [K12625]
* 110642696: sm-like protein LSM36B isoform X1 [K12625]
* 110648481: sm-like protein LSM7 [K12626]
* 110643702: sm-like protein LSM7 [K12626]
* 110648158: sm-like protein LSM8 [K12627]
* 110635788: sm-like protein LSM8 [K12627]
* 110669866: protein RDM16 isoform X1 [K12843]
* 110650903: U4/U6 small nuclear ribonucleoprotein PRP4-like protein isoform X1 [K12662]
* 110641870: peptidyl-prolyl cis-trans isomerase CYP22 [K09567; EC 5.2.1.8]
* 110637631: U4/U6 small nuclear ribonucleoprotein Prp31 homolog [K12844]
* 110635344: U4/U6 small nuclear ribonucleoprotein Prp31 homolog [K12844]
* 110651533: NHP2-like protein 1 [K12845]
* 110642912: NHP2-like protein 1 [K12845]
* 110646338: U4/U6.U5 small nuclear ribonucleoprotein 27 kDa protein [K12846]
* 110673864: U4/U6.U5 tri-snRNP-associated protein 2-like [K12847]
* 110666915: U4/U6.U5 tri-snRNP-associated protein 2-like isoform X1 [K12847]
* 110651304: SART-1 family protein DOT2 [K11984]
* 110639268: zinc finger matrin-type protein 2 [K12848]
* 110659283: pre-mRNA-splicing factor 38-like [K12849]
* 110632822: pre-mRNA-splicing factor 38 [K12849]
* 110637186: pre-mRNA splicing factor SR-like 1 isoform X1 [K12850]
* 110637637: pre-mRNA splicing factor SR-like 1 isoform X1 [K12850]
* 110648309: 110 kDa U5 small nuclear ribonucleoprotein component CLO [K12852]
* 110639656: DExH-box ATP-dependent RNA helicase DExH12-like [K12854; EC 5.6.2.6]
* 110668238: protein STABILIZED1 [K12855]
* 110634852: pre-mRNA-processing-splicing factor 8A [K12856]
* 110658901: pre-mRNA-processing-splicing factor 8A-like [K12856]
* 110647811: U5 small nuclear ribonucleoprotein 40 kDa protein-like [K12857]
* 110633812: U5 small nuclear ribonucleoprotein 40 kDa protein [K12857]
* 110636670: DEAD-box ATP-dependent RNA helicase 21 [K12858; EC 5.6.2.7]
* 110644482: thioredoxin-like protein YLS8 isoform X1 [K12859]
* 110660208: thioredoxin-like protein YLS8 [K12859]
* 110660788: thioredoxin-like protein YLS8 [K12859]
* 110655589: pre-mRNA-processing factor 19 homolog 1-like isoform X1 [K10599; EC 2.3.2.27]
* 110657923: pre-mRNA-processing factor 19 homolog 1-like [K10599; EC 2.3.2.27]
* 110662524: cell division cycle 5-like protein [K12860]
* 110643241: cell division cycle 5-like protein [K12860]
* 110642021: pre-mRNA-splicing factor SPF27 homolog [K12861]
* 110633078: protein pleiotropic regulatory locus 1 [K12862]
* 110671676: protein CWC15 homolog A-like [K12863]
* 110639868: protein CWC15 homolog [K12863]
* 110666899: beta-catenin-like protein 1 [K12864]
* 110651890: probable mediator of RNA polymerase II transcription subunit 37c isoform X1 [K03283]
* 110672655: heat shock 70 kDa protein 5 [K03283]
* 110672660: heat shock 70 kDa protein [K03283]
* 110649027: heat shock cognate 70 kDa protein 2 isoform X1 [K03283]
* 110649355: heat shock cognate 70 kDa protein 2-like [K03283]
* 110666524: stromal 70 kDa heat shock-related protein, chloroplastic [K03283]
* 110667243: heat shock cognate 70 kDa protein 2-like [K03283]
* 110631547: stromal 70 kDa heat shock-related protein, chloroplastic-like isoform X1 [K03283]
* 110642618: heat shock cognate 70 kDa protein-like [K03283]
* 110642594: stromal 70 kDa heat shock-related protein, chloroplastic-like [K03283]
* 110635649: heat shock cognate 70 kDa protein 2-like isoform X1 [K03283]
* 110636146: heat shock cognate 70 kDa protein 2-like [K03283]
* 110657700: uncharacterized protein LOC110657700 isoform X1 [K12865]
* 110641769: SNW/SKI-interacting protein-like [K06063]
* 110636360: SNW/SKI-interacting protein-like [K06063]
* 110670824: pre-mRNA-splicing factor SYF1-like isoform X1 [K12867]
* 110632711: pre-mRNA-splicing factor SYF1-like [K12867]
* 110668297: pre-mRNA-splicing factor syf2 [K12868]
* 110656299: crooked neck-like protein 1 [K12869]
* 110669947: crooked neck-like protein 1 [K12869]
* 110660349: pre-mRNA-splicing factor ISY1 homolog [K12870]
* 110647984: peptidyl-prolyl cis-trans isomerase CYP18-2 [K12733; EC 5.2.1.8]
* 110653307: peptidyl-prolyl cis-trans isomerase CYP18-2-like [K12733; EC 5.2.1.8]
* 110639136: coiled-coil domain-containing protein 12 [K12871]
* 110666336: zinc finger CCCH domain-containing protein 40-like [K12872]
* 110662969: zinc finger CCCH domain-containing protein 40-like [K12872]
* 110648781: protein BUD31 homolog 1-like [K12873]
* 110646107: protein BUD31 homolog 1 [K12873]
* 110661008: intron-binding protein aquarius-like isoform X1 [K12874]
* 110671011: apoptotic chromatin condensation inducer in the nucleus-like [K12875]
* 110671012: apoptotic chromatin condensation inducer in the nucleus-like [K12875]
* 110670070: eukaryotic initiation factor 4A-3-like isoform X1 [K13025; EC 5.6.2.7]
* 110632414: eukaryotic initiation factor 4A-3 [K13025; EC 5.6.2.7]
* 110666671: RNA-binding protein Y14 [K12876]
* 110641215: RNA-binding protein Y14-like [K12876]
* 110663952: protein mago nashi homolog isoform X1 [K12877]
* 110663956: protein mago nashi homolog isoform X1 [K12877]
* 110635848: protein mago nashi homolog [K12877]
* 110635850: protein mago nashi homolog [K12877]
* 110666944: THO complex subunit 1 isoform X1 [K12878]
* 110636077: THO complex subunit 2 [K12879]
* 110642083: THO complex subunit 3 [K12880]
* 110657834: THO complex subunit 4D isoform X1 [K12881]
* 110645510: THO complex subunit 4A-like [K12881]
* 110648420: THO complex subunit 4A-like isoform X1 [K12881]
* 110639409: THO complex subunit 4B-like isoform X1 [K12881]
* 110635592: THO complex subunit 4D-like isoform X1 [K12881]
* 110662692: nuclear cap-binding protein subunit 1-like isoform X1 [K12882]
* 110647570: nuclear cap-binding protein subunit 1-like [K12882]
* 110663801: nuclear cap-binding protein subunit 2-like isoform X1 [K12883]
* 110665431: nuclear cap-binding protein subunit 2 isoform X1 [K12883]
* 110654681: UBP1-associated protein 2B-like [K12741]
* 110671022: UBP1-associated protein 2B-like isoform X1 [K12741]
* 110666513: glycine-rich RNA-binding protein 2, mitochondrial-like [K12741]
* 110647877: glycine-rich RNA-binding protein 2, mitochondrial-like [K12741]
* 110648149: UBP1-associated protein 2C-like [K12741]
* 110671658: heterogeneous nuclear ribonucleoprotein 1-like [K12741]
* 110642897: UBP1-associated protein 2C-like [K12741]
* 110642899: UBP1-associated protein 2C-like [K12741]
* 110636789: UBP1-associated protein 2B-like [K12741]
* 110639875: heterogeneous nuclear ribonucleoprotein 1-like [K12741]
* 110642290: heterogeneous nuclear ribonucleoprotein 1 isoform X1 [K12741]
* 110641315: heterogeneous nuclear ribonucleoprotein 1 [K12741]
* 110654725: serine/arginine-rich-splicing factor SR34-like [K12890]
* 110656823: serine/arginine-rich splicing factor SR34A-like [K12890]
* 110673302: serine/arginine-rich splicing factor SR34A-like isoform X1 [K12890]
* 110635807: serine/arginine-rich-splicing factor SR34 isoform X1 [K12890]
* 110639288: serine/arginine-rich splicing factor SR30-like [K12890]
* 110656173: serine/arginine-rich splicing factor SC35-like [K12891]
* 110639913: serine/arginine-rich splicing factor SC35-like [K12891]
* 110663763: serine/arginine-rich splicing factor RS31-like isoform X1 [K12893]
* 110672770: LOW QUALITY PROTEIN: serine/arginine-rich splicing factor RS31 [K12893]
* 110641599: serine/arginine-rich splicing factor RS40-like isoform X1 [K12893]
* 110641601: serine/arginine-rich splicing factor RS40-like isoform X1 [K12893]
* 110632121: serine/arginine-rich splicing factor RS31-like [K12893]
* 110671713: serine/arginine-rich splicing factor RSZ22A-like [K12896]
* 110654994: serine/arginine-rich splicing factor RS2Z33-like isoform X1 [K12896]
* 110657341: serine/arginine-rich splicing factor RSZ22A-like isoform X1 [K12896]
* 110658280: serine/arginine-rich splicing factor RSZ22A-like [K12896]
* 110633547: serine/arginine-rich splicing factor RS2Z33-like isoform X1 [K12896]
* 110635349: serine/arginine-rich splicing factor RSZ21A-like isoform X1 [K12896]
* 110647365: serine/arginine-rich splicing factor SR45a-like isoform X1 [K12897]
* 110672563: serine/arginine-rich splicing factor SR45a-like [K12897]
* 110642207: serine/arginine-rich splicing factor SR45a-like [K12897]
* 110644129: serine/arginine-rich SC35-like splicing factor SCL30 isoform X1 [K12900]
* 110671979: serine/arginine-rich SC35-like splicing factor SCL33 isoform X1 [K12900]
* 110649192: serine/arginine-rich SC35-like splicing factor SCL30 [K12900]
* 110655116: serine/arginine-rich SC35-like splicing factor SCL33 isoform X1 [K12900]
* 110644892: serine/arginine-rich SC35-like splicing factor SCL33 isoform X1 [K12900]
* 110631931: serine/arginine-rich SC35-like splicing factor SCL28 [K12900]
